L-methionine biosynthesis via salvage pathway in Marinobacter salinus

Class: Amino-acid biosynthesis. Proteins placed by automatic annotation (unreviewed entries).

Sub-pathway: L-methionine from S-methyl-5-thio-alpha-D-ribose 1-phosphate
Step 1 of 6: S-methyl-5-thioribose-1-phosphate isomerase (EC 5.3.1.23). Genes: mtnA (BKP64_08320, A0A1D9GLB8)
  5-(methylsulfanyl)-alpha-D-ribose 1-phosphate = 5-(methylsulfanyl)-D-ribulose 1-phosphate [RHEA:19989]
  5-deoxy-alpha-D-ribose 1-phosphate = 5-deoxy-D-ribulose 1-phosphate [RHEA:61296]
Step 2 of 6: methylthioribulose 1-phosphate dehydratase (EC 4.2.1.109). Genes: mtnB (BKP64_08160, A0A1D9GKW6)
  5-(methylsulfanyl)-D-ribulose 1-phosphate = 5-methylsulfanyl-2,3-dioxopentyl phosphate + H2O [RHEA:15549]
Step 3 of 6: acireductone synthase (EC 3.1.3.77). Genes: mtnC (BKP64_08150, A0A1D9GKH9)
  5-methylsulfanyl-2,3-dioxopentyl phosphate + H2O = 1,2-dihydroxy-5-(methylsulfanyl)pent-1-en-3-one + phosphate [RHEA:21700]
Step 5 of 6: acireductone dioxygenase (Fe(2+)-requiring) (EC 1.13.11.54); acireductone dioxygenase (Ni(2+)-requiring) (EC 1.13.11.53). Genes: mtnD (BKP64_08155, A0A1D9GKU5)
  1,2-dihydroxy-5-(methylsulfanyl)pent-1-en-3-one + O2 = 4-methylsulfanyl-2-oxobutanoate + formate + 2 H(+) [RHEA:24504]
  1,2-dihydroxy-5-(methylsulfanyl)pent-1-en-3-one + O2 = 3-(methylsulfanyl)propanoate + CO + formate + 2 H(+) [RHEA:14161]
